Lipoprotein biosynthesis (N-acyl transfer) in Chitinophaga terrae (ex Kim and Jung 2007)

Class: Protein modification. Proteins placed by automatic annotation (unreviewed entries).

Member: apolipoprotein N-acyltransferase (EC 2.3.1.269). Genes: lnt (SAMN05660909_03042, A0A1H4DC64)
  N-terminal S-1,2-diacyl-sn-glyceryl-L-cysteinyl-[lipoprotein] + a glycerophospholipid = N-acyl-S-1,2-diacyl-sn-glyceryl-L-cysteinyl-[lipoprotein] + a 2-acyl-sn-glycero-3-phospholipid + H(+) [RHEA:48228]
